Organism: Geodermatophilus obscurus. Proteins placed by automatic annotation (unreviewed entries).

Member: beta-ketoacyl-[acyl-carrier-protein] synthase III (EC 2.3.1.180). Genes: fabH (SAMN05660359_02292, A0A1I5FPG0)
  malonyl-[ACP] + acetyl-CoA + H(+) = 3-oxobutanoyl-[ACP] + CO2 + CoA [RHEA:12080]
Other members. Genes: acpP (SAMN05660359_02291, A0A1I5FPI8), SAMN05660359_04304 (A0A1I5I5J9)

Pathway: fatty acid biosynthesis (lipid metabolism) in Geodermatophilus obscurus.
